EMBL GEMs Galbibacter marinus ck I2 15: Glycerophospholipid metabolism
Organism: Galbibacter marinus ck I2 15
66 reactions and 10 genes.
The model file names no subsystems; reactions are grouped by the subsystem or pathway that their identifiers have in BiGG, VMH, KEGG or MetaCyc, so a group may be only a fragment of its pathway.

- 2-Acyl-sn-glycero-3-phosphoglycerol (n-C12:0) + ATP + Dodecanoate (n-C12:0) => AMP + Phosphatidylglycerol (didodecanoyl, n-C12:0) + Diphosphate in the cytosol. 2-acyl-glycerophospho-glycerol acyltransferase (n-C12:0), no gene assigned.
- Acetol + H+ + NADH => (R)-Propane-1,2-diol + NAD+ in the cytosol. Aldose reductase (acetol), no gene assigned.
- 1,2-Diacyl-sn-glycerol (dihexadec-9-enoyl, n-C16:1) + ATP => ADP + H+ + 1,2-dihexadec-9-enoyl-sn-glycerol 3-phosphate in the cytosol. Diacylglycerol kinase (n-C16:1), no gene assigned.
- CTP + H+ + 1,2-dihexadec-9-enoyl-sn-glycerol 3-phosphate => CDP-1,2-dihexadec-9-enoylglycerol + Diphosphate in the cytosol. CDP-diacylglycerol synthetase (n-C16:1) (EC 2.7.7.41), encoded by WP_008990892.1 or WP_008991099.1.
- CDP-1,2-dihexadec-9-enoylglycerol + Glycerol 3-phosphate => CMP + H+ + Phosphatidylglycerophosphate (dihexadec-9-enoyl, n-C16:1) in the cytosol. Phosphatidylglycerol synthase (n-C16:1) (EC 2.7.8.5), no gene assigned.
- H2O + Phosphatidylglycerophosphate (dihexadec-9-enoyl, n-C16:1) => Phosphatidylglycerol (dihexadec-9-enoyl, n-C16:1) + Phosphate in the cytosol. Phosphatidylglycerol phosphate phosphatase (n-C16:1) (EC 3.1.3.27), no gene assigned.
- CDP-1,2-dihexadec-9-enoylglycerol + L-Serine => CMP + H+ + Phosphatidylserine (dihexadec-9-enoyl, n-C16:1) in the cytosol. Phosphatidylserine syntase (n-C16:1) (EC 2.7.8.8), encoded by WP_008991371.1.
- H+ + Phosphatidylserine (dihexadec-9-enoyl, n-C16:1) => CO2 + Phosphatidylethanolamine (dihexadec-9enoyl, n-C16:1) in the cytosol. Phosphatidylserine decarboxylase (n-C16:1) (EC 4.1.1.65), encoded by WP_008990891.1.
- 2-hexadecanoyl-sn-glycerol 3-phosphate + H2O => Glycerol 3-phosphate + 2 H+ + Hexadecanoate (n-C16:0) in the cytosol. Lysophospholipase L2 (2-acylglycerophosphotidate, n-C16:0) (EC 3.1.1.5), no gene assigned.
- Dodecanoyl-ACP (n-C12:0ACP) + Glycerol 3-phosphate => 1-dodecanoyl-sn-glycerol 3-phosphate + Acyl carrier protein in the cytosol. Glycerol-3-phosphate acyltransferase (C12:0) (EC 2.3.1.15), no gene assigned.
- 1-dodecanoyl-sn-glycerol 3-phosphate + Dodecanoyl-ACP (n-C12:0ACP) => Acyl carrier protein + 1,2-didodecanoyl-sn-glycerol 3-phosphate in the cytosol. 1-tetradecanoyl-sn-glycerol 3-phosphate O-acyltransferase (n-C12:0) (EC 2.3.1.51), encoded by WP_008989987.1 or WP_008990054.1.
- CTP + H+ + 1,2-didodecanoyl-sn-glycerol 3-phosphate => CDP-1,2-didodecanoylglycerol + Diphosphate in the cytosol. CDP-diacylglycerol synthetase (n-C12:0) (EC 2.7.7.41), encoded by WP_008990892.1 or WP_008991099.1.
- CDP-1,2-didodecanoylglycerol + L-Serine => CMP + H+ + Phosphatidylserine (didodecanoyl, n-C12:0) in the cytosol. Phosphatidylserine syntase (n-C12:0) (EC 2.7.8.8), encoded by WP_008991371.1.
- H+ + Phosphatidylserine (didodecanoyl, n-C12:0) => CO2 + Phosphatidylethanolamine (didodecanoyl, n-C12:0) in the cytosol. Phosphatidylserine decarboxylase (n-C12:0) (EC 4.1.1.65), encoded by WP_008990891.1.
- Glycerol 3-phosphate + Myristoyl-ACP (n-C14:0ACP) => 1-tetradecanoyl-sn-glycerol 3-phosphate + Acyl carrier protein in the cytosol. Glycerol-3-phosphate acyltransferase (C14:0) (EC 2.3.1.15), no gene assigned.
- 1-tetradecanoyl-sn-glycerol 3-phosphate + Myristoyl-ACP (n-C14:0ACP) => Acyl carrier protein + 1,2-ditetradecanoyl-sn-glycerol 3-phosphate in the cytosol. 1-tetradecanoyl-sn-glycerol 3-phosphate O-acyltransferase (n-C14:0) (EC 2.3.1.51), encoded by WP_008989987.1 or WP_008990054.1.
- CTP + H+ + 1,2-ditetradecanoyl-sn-glycerol 3-phosphate => CDP-1,2-ditetradecanoylglycerol + Diphosphate in the cytosol. CDP-diacylglycerol synthetase (n-C14:0) (EC 2.7.7.41), encoded by WP_008990892.1 or WP_008991099.1.
- CDP-1,2-ditetradecanoylglycerol + L-Serine => CMP + H+ + Phosphatidylserine (ditetradecanoyl, n-C14:0) in the cytosol. Phosphatidylserine syntase (n-C14:0), encoded by WP_008991371.1.
- H+ + Phosphatidylserine (ditetradecanoyl, n-C14:0) => CO2 + Phosphatidylethanolamine (ditetradecanoyl, n-C14:0) in the cytosol. Phosphatidylserine decarboxylase (n-C14:0), encoded by WP_008990891.1.
- Glycerol 3-phosphate + Cis-tetradec-7-enoyl-[acyl-carrier protein] (n-C14:1) => 1-tetradec-7-enoyl-sn-glycerol 3-phosphate + Acyl carrier protein in the cytosol. Glycerol-3-phosphate acyltransferase (C14:1) (EC 2.3.1.15), no gene assigned.
- 1-tetradec-7-enoyl-sn-glycerol 3-phosphate + Cis-tetradec-7-enoyl-[acyl-carrier protein] (n-C14:1) => Acyl carrier protein + 1,2-ditetradec-7-enoyl-sn-glycerol 3-phosphate in the cytosol. 1-tetradec-7-enoyl-sn-glycerol 3-phosphate O-acyltransferase (n-C14:1) (EC 2.3.1.51), encoded by WP_008990054.1.
- CTP + H+ + 1,2-ditetradec-7-enoyl-sn-glycerol 3-phosphate => CDP-1,2-ditetradec-7-enoylglycerol + Diphosphate in the cytosol. CDP-diacylglycerol synthetase (n-C14:1) (EC 2.7.7.41), encoded by WP_008990892.1.
- CDP-1,2-ditetradec-7-enoylglycerol + L-Serine => CMP + H+ + Phosphatidylserine (ditetradec-7-enoyl, n-C14:1) in the cytosol. Phosphatidylserine syntase (n-C14:1), no gene assigned.
- H+ + Phosphatidylserine (ditetradec-7-enoyl, n-C14:1) => CO2 + Phosphatidylethanolamine (ditetradec-7-enoyl, n-C14:1) in the cytosol. Phosphatidylserine decarboxylase (n-C14:1), encoded by WP_008990891.1.
- Glycerol 3-phosphate + Palmitoyl-ACP (n-C16:0ACP) => 1-hexadecanoyl-sn-glycerol 3-phosphate + Acyl carrier protein in the cytosol. Glycerol-3-phosphate acyltransferase (C16:0) (EC 2.3.1.15), no gene assigned.
- 1-hexadecanoyl-sn-glycerol 3-phosphate + Palmitoyl-ACP (n-C16:0ACP) => Acyl carrier protein + 1,2-dihexadecanoyl-sn-glycerol 3-phosphate in the cytosol. 1-hexadecanoyl-sn-glycerol 3-phosphate O-acyltransferase (n-C16:0) (EC 2.3.1.51), encoded by WP_008989987.1 or WP_008990054.1.
- CTP + H+ + 1,2-dihexadecanoyl-sn-glycerol 3-phosphate => CDP-1,2-dihexadecanoylglycerol + Diphosphate in the cytosol. CDP-diacylglycerol synthetase (n-C16:0) (EC 2.7.7.41), encoded by WP_008990892.1 or WP_008991099.1.
- CDP-1,2-dihexadecanoylglycerol + L-Serine => CMP + H+ + Phosphatidylserine (dihexadecanoyl, n-C16:0) in the cytosol. Phosphatidylserine syntase (n-C16:0) (EC 2.7.8.8), encoded by WP_008991371.1.
- H+ + Phosphatidylserine (dihexadecanoyl, n-C16:0) => CO2 + Phosphatidylethanolamine (dihexadecanoyl, n-C16:0) in the cytosol. Phosphatidylserine decarboxylase (n-C16:0) (EC 4.1.1.65), encoded by WP_008990891.1.
- Glycerol 3-phosphate + Cis-hexadec-9-enoyl-[acyl-carrier protein] (n-C16:1) => 1-hexadec-9-enoyl-sn-glycerol 3-phosphate + Acyl carrier protein in the cytosol. Glycerol-3-phosphate acyltransferase (C16:1) (EC 2.3.1.15), no gene assigned.
- 1-hexadec-9-enoyl-sn-glycerol 3-phosphate + Cis-hexadec-9-enoyl-[acyl-carrier protein] (n-C16:1) => Acyl carrier protein + 1,2-dihexadec-9-enoyl-sn-glycerol 3-phosphate in the cytosol. 1-hexadec-7-enoyl-sn-glycerol 3-phosphate O-acyltransferase (n-C16:1) (EC 2.3.1.51), encoded by WP_008989987.1 or WP_008990054.1.
- Glycerol 3-phosphate + Octadecanoyl-ACP (n-C18:0ACP) => 1-octadecanoyl-sn-glycerol 3-phosphate + Acyl carrier protein in the cytosol. Glycerol-3-phosphate acyltransferase (C18:0) (EC 2.3.1.15), no gene assigned.
- 1-octadecanoyl-sn-glycerol 3-phosphate + Octadecanoyl-ACP (n-C18:0ACP) => Acyl carrier protein + 1,2-dioctadecanoyl-sn-glycerol 3-phosphate in the cytosol. 1-octadecanoyl-sn-glycerol 3-phosphate O-acyltransferase (n-C18:0) (EC 2.3.1.51), encoded by WP_008989987.1 or WP_008990054.1.
- CTP + H+ + 1,2-dioctadecanoyl-sn-glycerol 3-phosphate => CDP-1,2-dioctadecanoylglycerol + Diphosphate in the cytosol. CDP-diacylglycerol synthetase (n-C18:0) (EC 2.7.7.41), encoded by WP_008990892.1 or WP_008991099.1.
- CDP-1,2-dioctadecanoylglycerol + L-Serine => CMP + H+ + Phosphatidylserine (dioctadecanoyl, n-C18:0) in the cytosol. Phosphatidylserine syntase (n-C18:0) (EC 2.7.8.8), encoded by WP_008991371.1.
- H+ + Phosphatidylserine (dioctadecanoyl, n-C18:0) => CO2 + Phosphatidylethanolamine (dioctadecanoyl, n-C18:0) in the cytosol. Phosphatidylserine decarboxylase (n-C18:0) (EC 4.1.1.65), encoded by WP_008990891.1.
- Glycerol 3-phosphate + Cis-octadec-11-enoyl-[acyl-carrier protein] (n-C18:1) => 1-octadec-11-enoyl-sn-glycerol 3-phosphate + Acyl carrier protein in the cytosol. Glycerol-3-phosphate acyltransferase (C18:1) (EC 2.3.1.15), no gene assigned.
- 1-octadec-11-enoyl-sn-glycerol 3-phosphate + Cis-octadec-11-enoyl-[acyl-carrier protein] (n-C18:1) => Acyl carrier protein + 1,2-dioctadec-11-enoyl-sn-glycerol 3-phosphate in the cytosol. 1-octadec-7-enoyl-sn-glycerol 3-phosphate O-acyltransferase (n-C18:1) (EC 2.3.1.51), encoded by WP_008989987.1 or WP_008990054.1.
- CTP + H+ + 1,2-dioctadec-11-enoyl-sn-glycerol 3-phosphate => CDP-1,2-dioctadec-11-enoylglycerol + Diphosphate in the cytosol. CDP-diacylglycerol synthetase (n-C18:1) (EC 2.7.7.41), encoded by WP_008990892.1 or WP_008991099.1.
- CDP-1,2-dioctadec-11-enoylglycerol + L-Serine => CMP + H+ + Phosphatidylserine (dioctadec-11-enoyl, n-C18:1) in the cytosol. Phosphatidylserine syntase (n-C18:1) (EC 2.7.8.8), encoded by WP_008991371.1.
- H+ + Phosphatidylserine (dioctadec-11-enoyl, n-C18:1) => CO2 + Phosphatidylethanolamine (dioctadec-11-enoyl, n-C18:1) in the cytosol. Phosphatidylserine decarboxylase (n-C18:1) (EC 4.1.1.65), encoded by WP_008990891.1.
- Glycerol 3-phosphate + NAD+ <=> Dihydroxyacetone phosphate + H+ + NADH in the cytosol. Glycerol-3-phosphate dehydrogenase (NAD) (EC 1.1.1.94), encoded by WP_008990018.1.
- Glycerol 3-phosphate + Menaquinone 7 => Dihydroxyacetone phosphate + Menaquinol 7 in the cytosol. Glycerol 3 phosphate dehydrogenase  menaquinone 7, encoded by WP_008991602.1.
- 2-Acyl-sn-glycero-3-phosphoethanolamine (n-C14:0) + H2O => Sn-Glycero-3-phosphoethanolamine + H+ + Tetradecanoate (n-C14:0) in the cytosol. Lysophospholipase L2 (2-acylglycerophosphoethanolamine, n-C14:0), no gene assigned.
- Sn-Glycero-3-phosphoethanolamine + H2O => Ethanolamine + Glycerol 3-phosphate + H+ in the cytosol. Glycerophosphodiester phosphodiesterase (Glycerophosphoethanolamine) (EC 3.1.4.46), encoded by WP_008992565.1.
- 2-Acyl-sn-glycero-3-phosphoglycerol (n-C14:0) + ATP + Tetradecanoate (n-C14:0) => AMP + Phosphatidylglycerol (ditetradecanoyl, n-C14:0) + Diphosphate in the cytosol. 2-acyl-glycerophospho-glycerol acyltransferase (n-C14:0), no gene assigned.
- 2-Acyl-sn-glycero-3-phosphoethanolamine (n-C14:1) + H2O => Sn-Glycero-3-phosphoethanolamine + H+ + Tetradecenoate (n-C14:1) in the cytosol. Lysophospholipase L2 (2-acylglycerophosphoethanolamine, n-C14:1), no gene assigned.
- 2-Acyl-sn-glycero-3-phosphoethanolamine (n-C16:0) + H2O => Sn-Glycero-3-phosphoethanolamine + H+ + Hexadecanoate (n-C16:0) in the cytosol. Lysophospholipase L2 (2-acylglycerophosphoethanolamine, n-C16:0) (EC 3.1.1.5), encoded by WP_008991996.1.
- 2-Acyl-sn-glycero-3-phosphoethanolamine (n-C18:0) + H2O => Sn-Glycero-3-phosphoethanolamine + H+ + Octadecanoate (n-C18:0) in the cytosol. Lysophospholipase L2 (2-acylglycerophosphoethanolamine, n-C18:0) (EC 3.1.1.5), encoded by WP_008991996.1.
- 2-Acyl-sn-glycero-3-phosphoglycerol (n-C18:0) + ATP + Octadecanoate (n-C18:0) => AMP + Phosphatidylglycerol (dioctadecanoyl, n-C18:0) + Diphosphate in the cytosol. 2-acyl-glycerophospho-glycerol acyltransferase (n-C18:0), no gene assigned.
- 2-Acyl-sn-glycero-3-phosphoethanolamine (n-C18:1) + H2O => Sn-Glycero-3-phosphoethanolamine + H+ + Octadecenoate (n-C18:1) in the cytosol. Lysophospholipase L2 (2-acylglycerophosphoethanolamine, n-C18:1), no gene assigned.
- 2-Acyl-sn-glycero-3-phosphoglycerol (n-C16:1) + H2O => Glycerophosphoglycerol + H+ + Hexadecenoate (n-C16:1) in the cytosol. Lysophospholipase L2 (2-acylglycerophosphoglycerol, n-C16:1), no gene assigned.
- Glycerophosphoglycerol + H2O => Glycerol + Glycerol 3-phosphate + H+ in the cytosol. Glycerophosphodiester phosphodiesterase (Glycerophosphoglycerol) (EC 3.1.4.46), encoded by WP_008992565.1.
- H2O + 1,2-dihexadec-9-enoyl-sn-glycerol 3-phosphate => 1,2-Diacyl-sn-glycerol (dihexadec-9-enoyl, n-C16:1) + Phosphate in the periplasm. Phosphatidate phosphatase (periplasmic, n-C16:1), no gene assigned.
- H2O + 1,2-dihexadecanoyl-sn-glycerol 3-phosphate => 2-hexadecanoyl-sn-glycerol 3-phosphate + Hexadecanoate (n-C16:0) in the periplasm. Phospholipase A1 (phosphatidate, n-C16:0) (periplasm) (EC 3.1.1.32), no gene assigned.
- H2O + Phosphatidylethanolamine (ditetradecanoyl, n-C14:0) => 2-Acyl-sn-glycero-3-phosphoethanolamine (n-C14:0) + H+ + Tetradecanoate (n-C14:0) in the periplasm. Phospholipase A1 (phosphatidylethanolamine, n-C14:0) (periplasm), no gene assigned.
- H2O + Phosphatidylethanolamine (ditetradec-7-enoyl, n-C14:1) => 2-Acyl-sn-glycero-3-phosphoethanolamine (n-C14:1) + H+ + Tetradecenoate (n-C14:1) in the periplasm. Phospholipase A1 (phosphatidylethanolamine, n-C14:1) (periplasm), no gene assigned.
- H2O + Phosphatidylethanolamine (dihexadecanoyl, n-C16:0) => 2-Acyl-sn-glycero-3-phosphoethanolamine (n-C16:0) + H+ + Hexadecanoate (n-C16:0) in the periplasm. Phospholipase A1 (phosphatidylethanolamine, n-C16:0) (periplasm) (EC 3.1.1.32), no gene assigned.
- H2O + Phosphatidylethanolamine (dioctadecanoyl, n-C18:0) => 2-Acyl-sn-glycero-3-phosphoethanolamine (n-C18:0) + H+ + Octadecanoate (n-C18:0) in the periplasm. Phospholipase A1 (phosphatidylethanolamine, n-C18:0) (periplasm) (EC 3.1.1.32), no gene assigned.
- H2O + Phosphatidylethanolamine (dioctadec-11-enoyl, n-C18:1) => 2-Acyl-sn-glycero-3-phosphoethanolamine (n-C18:1) + H+ + Octadecenoate (n-C18:1) in the periplasm. Phospholipase A1 (phosphatidylethanolamine, n-C18:1) (periplasm), no gene assigned.
- H2O + Phosphatidylglycerol (didodecanoyl, n-C12:0) => 2-Acyl-sn-glycero-3-phosphoglycerol (n-C12:0) + Dodecanoate (n-C12:0) + H+ in the periplasm. Phospholipase A1 (phosphatidylglycerol, n-C12:0) (periplasm), no gene assigned.
- H2O + Phosphatidylglycerol (ditetradecanoyl, n-C14:0) => 2-Acyl-sn-glycero-3-phosphoglycerol (n-C14:0) + H+ + Tetradecanoate (n-C14:0) in the periplasm. Phospholipase A1 (phosphatidylglycerol, n-C14:0) (periplasm), no gene assigned.
- H2O + Phosphatidylglycerol (dihexadec-9-enoyl, n-C16:1) => 2-Acyl-sn-glycero-3-phosphoglycerol (n-C16:1) + H+ + Hexadecenoate (n-C16:1) in the periplasm. Phospholipase A1 (phosphatidylglycerol, n-C16:1) (periplasm), no gene assigned.
- H2O + Phosphatidylglycerol (dioctadecanoyl, n-C18:0) => 2-Acyl-sn-glycero-3-phosphoglycerol (n-C18:0) + H+ + Octadecanoate (n-C18:0) in the periplasm. Phospholipase A1 (phosphatidylglycerol, n-C18:0) (periplasm), no gene assigned.
- H2O + Phosphatidylethanolamine (didodecanoyl, n-C12:0) => 1-Acyl-sn-glycero-3-phosphoethanolamine (n-C12:0) + Dodecanoate (n-C12:0) + H+ in the periplasm. Phospholipase A2 (phosphatidylethanolamine, n-C12:0) (periplasm), no gene assigned.
- 1-Acyl-sn-glycero-3-phosphoethanolamine (n-C12:0) + H2O => Dodecanoate (n-C12:0) + Sn-Glycero-3-phosphoethanolamine + H+ in the periplasm. Lysophospholipase L1 (2-acylglycerophosphoethanolamine, n-C12:0) (periplasm), no gene assigned.

Genes: WP_008989987.1, WP_008990054.1, WP_008990892.1, WP_008991099.1, WP_008990018.1, WP_008991602.1, WP_008992565.1, WP_008991996.1, WP_008990891.1, WP_008991371.1